Organism: Microcella alkaliphila. Proteins placed by automatic annotation (unreviewed entries).

Sub-pathway: GMP from XMP (L-Gln route)
Step 1 of 1: GMP synthase (glutamine-hydrolyzing) (EC 6.3.5.2). Genes: guaA (EV140_2128, A0A4V2FMN1)
  XMP + L-glutamine + ATP + H2O = GMP + L-glutamate + AMP + diphosphate + 2 H(+) [RHEA:11680]

Pathway: GMP biosynthesis (purine metabolism) in Microcella alkaliphila.
